Organism: Anaerostipes rhamnosivorans. Proteins placed by automatic annotation (unreviewed entries).

Sub-pathway: alpha-ribazole from 5,6-dimethylbenzimidazole
Step 1 of 2: nicotinate-nucleotide--dimethylbenzimidazole phosphoribosyltransferase (EC 2.4.2.21). Genes: cobT (AR1Y2_1903, A0A4P8IFA7)
  5,6-dimethylbenzimidazole + nicotinate beta-D-ribonucleotide = alpha-ribazole 5'-phosphate + nicotinate + H(+) [RHEA:11196]

Pathway: alpha-ribazole biosynthesis (nucleoside biosynthesis) in Anaerostipes rhamnosivorans.
